Organism: Acholeplasma laidlawii PG-8A, genome GCF_000018785.1 (Mycoplasmota); 3 of 10 orthologous groups of one pathway present.

- Adk, Adenylate kinase (COG0563; EC 2.7.4.3): ACL_RS00535 (WP_012242065.1, 217 aa)
- PyrH, Uridylate kinase (COG0528; EC 2.7.4.22): ACL_RS05715 (WP_012243085.1, 239 aa)
- PyrG, CTP synthase (UTP-ammonia lyase) (COG0504; EC 6.3.4.2): ACL_RS06905 (WP_012243318.1, 536 aa)
Not found in this genome: PyrB (COG0540), PyrC (COG0418), AllB (COG0044), PyrD (COG0167), PyrE (COG0461), PyrF (COG0284), Ndk (COG0105)

Pathway or system: Pyrimidine biosynthesis.
